2796361.3 (emmamglass/ProbioticsAndWomensHealth): genome-scale metabolic model of Kingella bonacorsii
File 2796361.3.sbml in the GitHub repository emmamglass/ProbioticsAndWomensHealth.

The model has 1065 reactions, 1174 metabolites and 686 genes. Metabolites by compartment: cytosol 1128, extracellular 46.
The model file names no subsystems; reactions are grouped by the subsystem or pathway that their identifiers have in BiGG, VMH, KEGG or MetaCyc, so a group may be only a fragment of its pathway.

Subsystems (reactions, genes):
- Reactions with no subsystem: 106, 96
- Purine metabolism: 69, 64
- Exchange and demand reactions: 47, 0
- Pyrimidine metabolism: 42, 44
- Fatty acid biosynthesis: 40, 24
- Transport: 38, 0
- Cysteine and methionine metabolism: 23, 30
- Glycolysis / Gluconeogenesis: 23, 31
- Porphyrin and chlorophyll metabolism: 22, 29
- Ubiquinone and other terpenoid-quinone biosynthesis: 21, 25
- Arginine and proline metabolism: 21, 19
- Metabolism of xenobiotics by cytochrome P450: 20, 7
- Phenylalanine, tyrosine and tryptophan biosynthesis: 19, 23
- Lipopolysaccharide biosynthesis: 19, 23
- Nicotinate and nicotinamide metabolism: 18, 22
- Glycine, serine and threonine metabolism: 18, 23
- Glycerophospholipid metabolism: 18, 16
- Pentose phosphate pathway: 17, 20
- Valine, leucine and isoleucine biosynthesis: 17, 11
- Amino sugar and nucleotide sugar metabolism: 15, 16
- Alanine, aspartate and glutamate metabolism: 15, 15
- One carbon pool by folate: 15, 11
- Folate biosynthesis: 14, 13
- Pantothenate and CoA biosynthesis: 13, 15
- Valine, leucine and isoleucine degradation: 13, 5
- Vitamin B6 metabolism: 13, 9
- Terpenoid backbone biosynthesis: 13, 9
- Pyruvate metabolism: 12, 15
- Phenylalanine metabolism: 12, 12
- Galactose metabolism: 11, 6
- Histidine metabolism: 10, 12
- Riboflavin metabolism: 10, 10
- Tryptophan metabolism: 9, 7
- Lysine biosynthesis: 9, 12
- Fatty acid elongation: 8, 2
- Drug metabolism - other enzymes: 8, 6
- Peptidoglycan biosynthesis: 8, 8
- Carotenoid biosynthesis: 8, 3
- Fructose and mannose metabolism: 8, 9
- Naphthalene degradation: 8, 4
- Steroid hormone biosynthesis: 8, 1
- Nitrogen metabolism: 7, 9
- Streptomycin biosynthesis: 7, 9
- Fatty Acid Degradation: 7, 7
- Fluorobenzoate degradation: 7, 2
- Tyrosine metabolism: 7, 4
- Aminobenzoate degradation: 6, 9
- Glutathione metabolism: 6, 8
- Glucosinolate biosynthesis: 6, 1
- Selenocompound metabolism: 5, 15
- Glyoxylate and dicarboxylate metabolism: 5, 15
- beta-Alanine metabolism: 5, 5
- Citrate cycle (TCA cycle): 5, 5
- Chlorocyclohexane and chlorobenzene degradation: 5, 1
- Methane metabolism: 5, 7
- Benzoate degradation: 4, 6
- Drug metabolism - cytochrome P450: 4, 7
- Nitrotoluene degradation: 4, 5
- Thiamine metabolism: 4, 6
- Glycerolipid metabolism: 4, 5
- Butanoate metabolism: 4, 2
- Chloroalkane and chloroalkene degradation: 4, 6
- Propanoate metabolism: 4, 5
- Monoterpenoid biosynthesis: 4, 1
- Xylene degradation: 4, 1
- Polycyclic aromatic hydrocarbon degradation: 4, 1
- Ethylbenzene degradation: 4, 1
- Phenylpropanoid biosynthesis: 3, 3
- D-Glutamine and D-glutamate metabolism: 3, 4
- fatty acid beta-oxidation II (peroxisome): 3, 2
- Starch and sucrose metabolism: 3, 3
- N-Glycan biosynthesis: 3, 2
- Carbon fixation in photosynthetic organisms: 3, 3
- Pentose and glucuronate interconversions: 3, 3
- Lipoic acid metabolism: 3, 2
- Limonene and pinene degradation: 3, 4
- Sulfur metabolism: 3, 2
- Biotin metabolism: 3, 2
- Synthesis and degradation of ketone bodies: 3, 1
- Cyanoamino acid metabolism: 2, 1
- Styrene degradation: 2, 3
- D-Alanine metabolism: 2, 4
- Caprolactam degradation: 2, 3
- Steroid degradation: 2, 2
- Inositol phosphate metabolism: 2, 2
- Toluene degradation: 2, 1
- Ascorbate and aldarate metabolism: 2, 2
- Butirosin and neomycin biosynthesis: 2, 3
- Aminoacyl-tRNA biosynthesis: 2, 3
- Biosynthesis of siderophore group nonribosomal peptides: 2, 2
- Taurine and hypotaurine metabolism: 2, 3
- molybdenum cofactor biosynthesis: 2, 6
- Ether lipid metabolism: 2, 1
- archaetidylserine and archaetidylethanolamine biosynthesis: 2, 0
- Glycosphingolipid biosynthesis - ganglio series: 1, 3
- superpathway of (Kdo)2-lipid A biosynthesis: 1, 1
- pyruvate fermentation to acetate and lactate I: 1, 5
- superpathway of cytosolic glycolysis (plants), pyruvate dehydrogenase and TCA cycle: 1, 5
- Kdo transfer to lipid IVA III (Chlamydia): 1, 3
- superpathway of seleno-compound metabolism: 1, 3
- unsaturated, even numbered fatty acid beta-oxidation: 1, 1
- Sphingolipid metabolism: 1, 1
- enterobacterial common antigen biosynthesis: 1, 1
- Biosynthesis of unsaturated fatty acids: 1, 5
- Biosynthesis of ansamycins: 1, 1
- glycerol degradation V: 1, 1
- Retinol metabolism: 1, 3
- cyanate degradation: 1, 1
- Carbon fixation pathways in prokaryotes: 1, 1
- Phosphonate and phosphinate metabolism: 1, 1
- Bisphenol degradation: 1, 0
- iron reduction and absorption: 1, 0
- nitrate reduction I (denitrification): 1, 0
- 9-decynoate biosynthesis: 1, 0
- L-leucine degradation I: 1, 0
- rubber biosynthesis: 1, 0
- 4-aminophenol degradation: 1, 0
- L-methionine biosynthesis IV (archaea): 1, 0
- poly(ribitol phosphate) wall teichoic acid biosynthesis I (B. subtilis): 1, 0
- assimilatory sulfate reduction II: 1, 0
- L-lysine biosynthesis I: 1, 0
- oleoresin monoterpene volatiles biosynthesis: 1, 0
- mevalonate pathway II (archaea): 1, 0
- nitrite-dependent anaerobic methane oxidation: 1, 0

Biomass reaction Biomass Reaction: 0.4 Protein biosynthesis + 0.15 RNA transcription + 0.05 DNA replication + 0.05 Lipid + 0.2 Cell Wall polymer + 0.2 Cofactor Pool + 20 H2O + 20 ATP => Biomass + 20 ADP + 20 Phosphate